Inorganic Ion Transport and Metabolism in Thermotoga maritima MSB8
Subsystem of EMBL GEMs Thermotoga maritima MSB8, a genome-scale metabolic model of Thermotoga maritima MSB8. It holds 17 reactions and 4 genes.
The model file names no subsystems; reactions are grouped by the subsystem or pathway that their identifiers have in BiGG, VMH, KEGG or MetaCyc, so a group may be only a fragment of its pathway.

reaction | equation | compartment | EC | gene rule | PMID
CAt6pp: Calcium / sodium antiporter (1:1) | Calcium [cytosol] + Sodium [periplasm] <-> Sodium [cytosol] + Calcium [periplasm] | several | - | NP_228533.1 | -
CU2tpp: Copper transport in via permease (no H+) | Cu2+ [periplasm] -> Cu2+ [cytosol] | several | - | NP_229536.1 | -
H2SO: Hydrogen sulfide oxidation | Hydrogen sulfide + 2 O2 -> 2 H+ + Sulfate | cytosol | - | - | -
Kt2pp: Potassium transport in via proton symport (periplasm) | H+ [periplasm] + Potassium [periplasm] -> H+ [cytosol] + Potassium [cytosol] | several | - | NP_228863.1 | -
N2Otpp: Nitrious oxide transport (diffusion) | Nitrous oxide [periplasm] <-> Nitrous oxide [cytosol] | several | - | none (spontaneous) | -
NH4tpp: Ammonia reversible transport (periplasm) | Ammonium [periplasm] <-> Ammonium [cytosol] | several | - | none (spontaneous) | -
PIuabcpp: Phosphate transport via ABC system (uptake, periplasm) | ATP [cytosol] + H2O [cytosol] + Phosphate [periplasm] -> ADP [cytosol] + H+ [cytosol] + 2 Phosphate [cytosol] | several | 3.6.3.27 | - | -
CD2t3pp: Cadmium (Cd+2) transport out via proton antiport (periplasm) | Cadmium [cytosol] + H+ [periplasm] -> H+ [cytosol] + Cadmium [periplasm] | several | - | NP_228348.1 | -
CD2tpp: Cadmium (+2) transport in via permease (no H+) | Cadmium [periplasm] -> Cadmium [cytosol] | several | - | NP_229536.1 | -
COBALT2t3pp: Cobalt (Co+2) transport out via proton antiport (periplasm) | Co2+ [cytosol] + H+ [periplasm] -> H+ [cytosol] + Co2+ [periplasm] | several | - | NP_228348.1 | -
COBALT2tpp: Cobalt transport in via permease (no H+) | Co2+ [periplasm] -> Co2+ [cytosol] | several | - | NP_229536.1 | -
MN2t3pp: Manganese (Mn+2) transport out via proton antiport (periplasm) | Mn2+ [cytosol] + H+ [periplasm] -> H+ [cytosol] + Mn2+ [periplasm] | several | - | NP_228348.1 | -
MN2tpp: Manganese transport in via permease (no H+) | Mn2+ [periplasm] -> Mn2+ [cytosol] | several | - | NP_229536.1 | -
NI2t3pp: Nickle (Ni+2) transport out via proton antiport (periplasm) | Nickel [cytosol] + H+ [periplasm] -> H+ [cytosol] + Nickel [periplasm] | several | - | NP_228348.1 | -
NI2tpp: Nickel (+2) transport in via permease (no H+) | Nickel [periplasm] -> Nickel [cytosol] | several | - | - | -
ZN2t3pp: Zinc (Zn+2) transport out via proton antiport (periplasm) | Zinc [cytosol] + H+ [periplasm] -> H+ [cytosol] + Zinc [periplasm] | several | - | NP_228348.1 | -
ZN2tpp: Zinc transport in via permease (no H+) | Zinc [periplasm] -> Zinc [cytosol] | several | - | NP_229536.1 | -

Genes: NP_228533.1, NP_228348.1, NP_229536.1, NP_228863.1